D-ribose degradation in Listeria kieliensis

Class: Carbohydrate metabolism. Proteins placed by automatic annotation (unreviewed entries).

Sub-pathway: D-ribose 5-phosphate from beta-D-ribopyranose
Step 2 of 2: ribokinase (EC 2.7.1.15). Genes: rbsK (UR08_00365, A0A3D8TTC4)
  D-ribose + ATP = D-ribose 5-phosphate + ADP + H(+) [RHEA:13697]
